# Sulfur metabolism - Yokenella regensburgei
KEGG pathway yre00920
Organism: Yokenella regensburgei (Prokaryotes > Bacteria > Enterobacteria > Yokenella)
The steps and any description are KEGG's general ones. This genome's genes are matched to them by orthology.
Class: Metabolism > Energy metabolism

Assimilatory sulfate reduction, sulfate => H2S (module M00176, complete in this genome)
(1) Sulfate <=> Adenylyl sulfate. ATP + Sulfate <=> Diphosphate + Adenylyl sulfate (R00529, EC 2.7.7.4). Catalysed by sulfate adenylyltransferase subunit 1: cysN (HEC60_13445); sulfate adenylyltransferase subunit 2: cysD (HEC60_13450).
(2) Adenylyl sulfate => 3'-Phosphoadenylyl sulfate. ATP + Adenylyl sulfate <=> ADP + 3'-Phosphoadenylyl sulfate (R00509, EC 2.7.1.25). Catalysed by adenylylsulfate kinase: cysC (HEC60_13440).
(3) 3'-Phosphoadenylyl sulfate => Sulfite. Thioredoxin + 3'-Phosphoadenylyl sulfate <=> Thioredoxin disulfide + Sulfite + Adenosine 3',5'-bisphosphate (R02021, EC 1.8.4.8). Catalysed by phosphoadenosine phosphosulfate reductase: cysH (HEC60_13460).
(4) Sulfite <=> Hydrogen sulfide. Hydrogen sulfide + 3 NADP+ + 3 H2O <=> Sulfite + 3 NADPH + 3 H+ (R00858, EC 1.8.1.2). Catalysed by sulfite reductase (NADPH) flavoprotein alpha-component: cysJ (HEC60_13470); sulfite reductase (NADPH) hemoprotein beta-component: cysI (HEC60_13465).

Cysteine biosynthesis, serine => cysteine (module M00021, complete in this genome)
(1) L-Serine => O-Acetyl-L-serine. L-Serine + Acetyl-CoA <=> O-Acetyl-L-serine + CoA (R00586, EC 2.3.1.30). Catalysed by serine O-acetyltransferase: HEC60_09835, cysE (HEC60_17295).
(2) O-Acetyl-L-serine + Hydrogen sulfide => L-Cysteine. O-Acetyl-L-serine + Hydrogen sulfide <=> L-Cysteine + Acetate (R00897, EC 2.5.1.47). Catalysed by cysteine synthase: HEC60_23085.

Further reactions
  3'-Phosphoadenylyl sulfate => Adenylyl sulfate. 3'-Phosphoadenylyl sulfate + H2O <=> Adenylyl sulfate + Orthophosphate (R00508, EC 3.1.3.7). Catalysed by 3'(2'), 5'-bisphosphate nucleotidase: cysQ (HEC60_20035).
  O-Succinyl-L-homoserine + Hydrogen sulfide => Succinate + L-Homocysteine. O-Succinyl-L-homoserine + Hydrogen sulfide <=> L-Homocysteine + Succinate (R01288, EC 2.5.1.48). Catalysed by cystathionine gamma-synthase: metB (HEC60_18405).
  Dimethyl sulfoxide => Dimethyl sulfide. Dimethyl sulfide + Menaquinone + H2O <=> Dimethyl sulfoxide + Menaquinol (R09501, EC 1.8.5.3). Catalysed by anaerobic dimethyl sulfoxide reductase subunit A: dmsA (HEC60_01640); anaerobic dimethyl sulfoxide reductase subunit B: dmsB (HEC60_01645); anaerobic dimethyl sulfoxide reductase subunit C: HEC60_01650.
  Thiosulfate => Sulfite. Thiosulfate + Cyanide ion <=> Sulfite + Thiocyanate (R01931, EC 2.8.1.1). Catalysed by thiosulfate/3-mercaptopyruvate sulfurtransferase: sseA (HEC60_11920); thiosulfate sulfurtransferase: glpE (HEC60_16510).
  Tetrathionate => Thiosulfate. Tetrathionate + 2 e- <=> 2 Thiosulfate (R10150). Catalysed by tetrathionate reductase subunit A: ttrA (HEC60_05050); tetrathionate reductase subunit B: ttrB (HEC60_05040); tetrathionate reductase subunit C: ttrC (HEC60_05045).
  L-Homoserine => O-Succinyl-L-homoserine. Succinyl-CoA + L-Homoserine <=> CoA + O-Succinyl-L-homoserine (R01777, EC 2.3.1.46). Catalysed by homoserine O-succinyltransferase/O-acetyltransferase: metA (HEC60_19200).
  Taurine => Sulfite. Taurine + 2-Oxoglutarate + Oxygen <=> Sulfite + Aminoacetaldehyde + Succinate + CO2 (R05320, EC 1.14.11.17). Catalysed by taurine dioxygenase: tauD (HEC60_22675).
  Alkanesulfonate => Sulfite. Alkanesulfonate + Reduced FMN + Oxygen <=> Aldehyde + FMN + Sulfite + H2O (R07210, EC 1.14.14.5). Catalysed by FMN reductase: ssuE (HEC60_01855); alkanesulfonate monooxygenase: ssuD (HEC60_01845).
  Methanesulfonic acid => Sulfite. Methanesulfonic acid + Reduced FMN + Oxygen <=> FMN + Sulfite + H2O + Formaldehyde (R10206, EC 1.14.14.34, 1.14.14.5). Catalysed by FMN reductase: ssuE; alkanesulfonate monooxygenase: ssuD.

Other genes on the map
  HEC60_11465: sulfate ABC transporter substrate-binding protein [K02048]
  HEC60_17550: sulfate ABC transporter substrate-binding protein [K23163]
  cysT (HEC60_11460): sulfate/thiosulfate ABC transporter permease CysT [K02046]
  cysW (HEC60_11455): sulfate/thiosulfate ABC transporter permease CysW [K02047]
  cysA (HEC60_11450): sulfate/thiosulfate ABC transporter ATP-binding protein CysA [K02045; EC 7.3.2.3]
  tauA (HEC60_22660): taurine ABC transporter substrate-binding protein [K15551]
  tauC (HEC60_22670): taurine ABC transporter permease TauC [K15552]
  tauB (HEC60_22665): taurine ABC transporter ATP-binding subunit [K10831; EC 7.6.2.7]
  HEC60_01850: sulfonate ABC transporter substrate-binding protein [K15553]
  ssuC (HEC60_01840): aliphatic sulfonate ABC transporter permease SsuC [K15554]
  ssuB (HEC60_01835): aliphatic sulfonates ABC transporter ATP-binding protein [K15555; EC 7.6.2.14]
  cysK (HEC60_11420): cysteine synthase

Modules complete in this genome
  Cysteine biosynthesis, serine => cysteine (M00021)
  Assimilatory sulfate reduction, sulfate => H2S (M00176)
